UDP-N-acetyl-alpha-D-glucosamine biosynthesis in Rhodoglobus vestalii

Class: Nucleotide-sugar biosynthesis. Proteins placed by automatic annotation (unreviewed entries).

Sub-pathway: UDP-N-acetyl-alpha-D-glucosamine from N-acetyl-alpha-D-glucosamine 1-phosphate
Step 1 of 1: UDP-N-acetylglucosamine diphosphorylase (EC 2.7.7.23); glucosamine-1-phosphate N-acetyltransferase (EC 2.3.1.157). Genes: glmU (FB472_0843, A0A8H2K7W4)
  N-acetyl-alpha-D-glucosamine 1-phosphate + UTP + H(+) = UDP-N-acetyl-alpha-D-glucosamine + diphosphate [RHEA:13509]
  alpha-D-glucosamine 1-phosphate + acetyl-CoA = N-acetyl-alpha-D-glucosamine 1-phosphate + CoA + H(+) [RHEA:13725]
